Organism: Homo sapiens

Components:
- ZNRD2 (Ubiquitin ligase substrate adapter ZNRD2, UniProt O60232)
- INF2 (Inverted formin-2, UniProt Q27J81)
- PARP14 (Protein mono-ADP-ribosyltransferase PARP14, UniProt Q460N5)
- TSTD2 (Thiosulfate sulfurtransferase/rhodanese-like domain-containing protein 2, UniProt Q5T7W7)
- BBS10 (BBSome complex assembly protein BBS10, UniProt Q8TAM1)
- PHLDA1 (Pleckstrin homology-like domain family A member 1, UniProt Q8WV24)
- PALLD (Palladin, UniProt Q8WX93)
- PSD3 (PH and SEC7 domain-containing protein 3, UniProt Q9NYI0)

hu.MAP: huMAP3_11142.1
Evidence: machine learning method evidence used in automatic assertion (ECO:0008004)

Complex: Predicted complex BBS10-INF2-PALLD-PARP14 and others
Complex Portal accession: CPX-16403